Organism: Roseinatronobacter monicus. Proteins placed by automatic annotation (unreviewed entries).

Other members. Genes: BD293_1549 (A0A543KD25)

Pathway: nitrate reduction (assimilation) (nitrogen metabolism) in Roseinatronobacter monicus.
